Fatty acid beta-oxidation in Achromobacter anxifer

Class: Lipid metabolism. Proteins placed by automatic annotation (unreviewed entries).

Member: long-chain-acyl-CoA dehydrogenase (EC 1.3.8.8); medium-chain acyl-CoA dehydrogenase (EC 1.3.8.7). Genes: fadE_1 (LMG26858_05279, A0A6S7EU67), fadE_2 (LMG26858_06154, A0A6S7EXY4)
  a long-chain 2,3-saturated fatty acyl-CoA + oxidized [electron-transfer flavoprotein] + H(+) = a long-chain (2E)-enoyl-CoA + reduced [electron-transfer flavoprotein] [RHEA:17721]
  a medium-chain 2,3-saturated fatty acyl-CoA + oxidized [electron-transfer flavoprotein] + H(+) = a medium-chain (2E)-enoyl-CoA + reduced [electron-transfer flavoprotein] [RHEA:14477]
Member: 3-hydroxyacyl-CoA dehydrogenase (EC 1.1.1.35). Genes: fadJ_1 (LMG26858_04802, A0A6S7EGX8), fadB_3 (LMG26858_05738, A0A6S7ESZ6), fadN (LMG26858_06050, A0A6S7F307)
  a (3S)-3-hydroxyacyl-CoA + NAD(+) = a 3-oxoacyl-CoA + NADH + H(+) [RHEA:22432]
Other members. Genes: crt_4 (LMG26858_04510, A0A6S7EDA3)
